One subsystem of EMBL GEMs Mucilaginibacter paludis DSM 18603, a genome-scale metabolic model of Mucilaginibacter paludis DSM 18603: 7 reactions and 8 genes.
The model file names no subsystems; reactions are grouped by the subsystem or pathway that their identifiers have in BiGG, VMH, KEGG or MetaCyc, so a group may be only a fragment of its pathway.

- L-Alanine <=> D-Alanine in the cytosol. Alanine racemase (EC 5.1.1.1), encoded by WP_008503998.1.
- D-Alanine + FAD + H2O => FADH2 + Ammonium + Pyruvate in the cytosol. D-Amino acid dehydrogenase (EC 1.4.99.1), encoded by WP_008512522.1.
- 2-Oxoglutarate + L-Alanine <=> L-Glutamate + Pyruvate in the cytosol. L-alanine transaminase (EC 2.6.1.2), encoded by WP_008504774.1.
- 2-Oxoglutarate + L-Aspartate <=> L-Glutamate + Oxaloacetate in the cytosol. Aspartate transaminase (EC 2.6.1.1), encoded by WP_008504774.1 or WP_008511817.1 or WP_040628388.1.
- L-Asparagine + H2O => L-Aspartate + Ammonium in the periplasm. L-asparaginase (EC 3.5.1.38), encoded by WP_008509373.1.
- L-Asparagine + H2O => L-Aspartate + Ammonium in the cytosol. L-asparaginase (EC 3.5.1.38), encoded by WP_008507808.1 or WP_008509373.1.
- L-Aspartate + ATP + L-Glutamine + H2O => AMP + L-Asparagine + L-Glutamate + H+ + Diphosphate in the cytosol. Asparagine synthase (glutamine-hydrolysing) (EC 6.3.5.4), encoded by WP_008508517.1.

Subsystem: Alanine and Aspartate Metabolism